Ergosterol biosynthesis in Pseudocercospora fijiensis CIRAD86

Class: Steroid metabolism. Proteins placed by automatic annotation (unreviewed entries).

Other members. Genes: MYCFIDRAFT_35720 (N1QAC3)
